1-deoxy-D-xylulose 5-phosphate biosynthesis in Marinobacter adhaerens

Class: Metabolic intermediate biosynthesis. Proteins placed by automatic annotation (unreviewed entries).

Sub-pathway: 1-deoxy-D-xylulose 5-phosphate from D-glyceraldehyde 3-phosphate and pyruvate
Step 1 of 1: 1-deoxy-D-xylulose-5-phosphate synthase (EC 2.2.1.7). Genes: dxs (HLV39_13095, A0A851HTR1)
  D-glyceraldehyde 3-phosphate + pyruvate + H(+) = 1-deoxy-D-xylulose 5-phosphate + CO2 [RHEA:12605]
